Pathway: One carbon pool by folate - Halothece sp. PCC 7418
KEGG pathway hao00670
Organism: Halothece sp. PCC 7418 (Prokaryotes > Bacteria > Cyanobacteriota > Halothece)
The steps and any description are KEGG's general ones. This genome's genes are matched to them by orthology.
Class: Metabolism > Metabolism of cofactors and vitamins

C1-unit interconversion, prokaryotes (module M00140, partly present):
(1) Tetrahydrofolate <=> 5,10-Methylenetetrahydrofolate. 5,10-Methylenetetrahydrofolate + Glycine + H2O <=> Tetrahydrofolate + L-Serine (R00945, EC 2.1.2.1). Catalysed by glycine hydroxymethyltransferase: PCC7418_1525.
(2) 5,10-Methylenetetrahydrofolate <=> 5,10-Methenyltetrahydrofolate. 5,10-Methylenetetrahydrofolate + NADP+ <=> 5,10-Methenyltetrahydrofolate + NADPH (R01220, EC 1.5.1.5). Catalysed by methylenetetrahydrofolate dehydrogenase (NADP+) / methenyltetrahydrofolate cyclohydrolase: PCC7418_2600.
(3) 5,10-Methenyltetrahydrofolate <=> 10-Formyltetrahydrofolate. 5,10-Methenyltetrahydrofolate + H2O <=> 10-Formyltetrahydrofolate + H+ (R01655, EC 3.5.4.9). Catalysed by methylenetetrahydrofolate dehydrogenase (NADP+) / methenyltetrahydrofolate cyclohydrolase: PCC7418_2600.
(4) 10-Formyltetrahydrofolate <=> Tetrahydrofolate. Reaction R00943. No gene is listed for this step.

Further reactions:
- 5-Methyltetrahydrofolate <=> Tetrahydrofolate. 5-Methyltetrahydrofolate + L-Homocysteine <=> Tetrahydrofolate + L-Methionine (R00946, EC 2.1.1.13). Catalysed by 5-methyltetrahydrofolate--homocysteine methyltransferase: PCC7418_3169.
- Tetrahydrofolate <=> 5,10-Methylenetetrahydrofolate. [Protein]-S8-aminomethyldihydrolipoyllysine + Tetrahydrofolate <=> Dihydrolipoylprotein + 5,10-Methylenetetrahydrofolate + Ammonia (R04125, EC 2.1.2.10). Catalysed by glycine cleavage system T protein (aminomethyltransferase): PCC7418_0371.
- 5,10-Methylenetetrahydrofolate <=> Tetrahydrofolate. 5,10-Methylenetetrahydrofolate + dUMP + NADPH + H+ <=> Tetrahydrofolate + dTMP + NADP+ (R06613, EC 2.1.1.148). Catalysed by thymidylate synthase (FAD): PCC7418_3383.
- 5,10-Methylenetetrahydrofolate => 5-Methyltetrahydrofolate. 5-Methyltetrahydrofolate + NAD+ <=> 5,10-Methylenetetrahydrofolate + NADH + H+ (R07168, EC 1.5.1.54). Catalysed by methylenetetrahydrofolate reductase (NADH): PCC7418_0548.
- 5,10-Methenyltetrahydrofolate => Folinic acid. Folinic acid <=> 5,10-Methenyltetrahydrofolate + H2O (R02300, EC 2.1.2.10). Catalysed by glycine cleavage system T protein (aminomethyltransferase): PCC7418_0371.
- Folinic acid => 5,10-Methenyltetrahydrofolate. ATP + Folinic acid + H+ <=> ADP + Orthophosphate + 5,10-Methenyltetrahydrofolate (R02301, EC 6.3.3.2). Catalysed by 5-formyltetrahydrofolate cyclo-ligase: PCC7418_3402.
- 5,10-Methenyltetrahydrofolate => Tetrahydrofolate. 5'-Phosphoribosylglycinamide + 5,10-Methenyltetrahydrofolate + H2O <=> 5'-Phosphoribosyl-N-formylglycinamide + Tetrahydrofolate (R04326, EC 2.1.2.2). Catalysed by phosphoribosylglycinamide formyltransferase 1: PCC7418_1032.
- 10-Formyltetrahydrofolate => Tetrahydrofolate. L-Methionyl-tRNA + 10-Formyltetrahydrofolate <=> Tetrahydrofolate + N-Formylmethionyl-tRNA (R03940, EC 2.1.2.9). Catalysed by methionyl-tRNA formyltransferase: PCC7418_0346.
- 10-Formyltetrahydrofolate <=> Tetrahydrofolate. 10-Formyltetrahydrofolate + 5'-Phosphoribosylglycinamide <=> Tetrahydrofolate + 5'-Phosphoribosyl-N-formylglycinamide (R04325, EC 2.1.2.2). Catalysed by phosphoribosylglycinamide formyltransferase 1: PCC7418_1032.
- 10-Formyltetrahydrofolate <=> Tetrahydrofolate. 10-Formyltetrahydrofolate + 1-(5'-Phosphoribosyl)-5-amino-4-imidazolecarboxamide <=> Tetrahydrofolate + 1-(5'-Phosphoribosyl)-5-formamido-4-imidazolecarboxamide (R04560, EC 2.1.2.3). Catalysed by phosphoribosylaminoimidazolecarboxamide formyltransferase / IMP cyclohydrolase: PCC7418_3220.

Modules complete in this genome:
- Glycine cleavage system (M00621)
